N-acetylneuraminate degradation in Cellulomonas marina

Class: Amino-sugar metabolism. Proteins placed by automatic annotation (unreviewed entries).

Sub-pathway: D-fructose 6-phosphate from N-acetylneuraminate
Step 5 of 5: glucosamine-6-phosphate deaminase (EC 3.5.99.6). Genes: nagB (SAMN05421867_109142, A0A1I0Z2N2)
  alpha-D-glucosamine 6-phosphate + H2O = beta-D-fructose 6-phosphate + NH4(+) [RHEA:12172]
